Fatty acid activation in Methylophaga lonarensis MPL
Subsystem of EMBL GEMs Methylophaga lonarensis MPL, a genome-scale metabolic model of Methylophaga lonarensis MPL. It holds 3 reactions and 2 genes.
The model file names no subsystems; reactions are grouped by the subsystem or pathway that their identifiers have in BiGG, VMH, KEGG or MetaCyc, so a group may be only a fragment of its pathway.

- ATP + Coenzyme A + Hexadecanoate (n-C16:0) => AMP + Palmitoyl-CoA (n-C16:0CoA) + Diphosphate in the cytosol. Fatty acid  CoA ligase  hexadecanoate (EC 6.2.1.3), encoded by WP_009725097.1 or WP_040576892.1.
- ATP + Coenzyme A + Hexadecenoate (n-C16:1) => AMP + Hexadecenoyl-CoA (n-C16:1CoA) + Diphosphate in the cytosol. Fatty acid  CoA ligase  hexadecenoate, encoded by WP_009725097.1.
- ATP + Coenzyme A + Octadecenoate (n-C18:1) => AMP + Octadecenoyl-CoA (n-C18:1CoA) + Diphosphate in the cytosol. Fatty acid  CoA ligase  octadecenoate, encoded by WP_009725097.1.